Acetyl-CoA biosynthesis in Rhizobium etli CFN 42

Class: Metabolic intermediate biosynthesis. Proteins placed by automatic annotation (unreviewed entries).

Sub-pathway: acetyl-CoA from acetate
Step 1 of 2: acetate kinase (EC 2.7.2.1). Genes: ackA (RHE_CH03441, Q2K4N8)
  acetate + ATP = acetyl phosphate + ADP [RHEA:11352]
